Caprolactam degradation - Massilia sp. WG5
KEGG pathway masw00930
Organism: Massilia sp. WG5 (Prokaryotes > Bacteria > Betaproteobacteria > Massilia)
The steps and any description are KEGG's general ones. This genome's genes are matched to them by orthology.
Class: Metabolism > Xenobiotics biodegradation and metabolism

Reactions:
- Adipyl-CoA => 5-Carboxy-2-pentenoyl-CoA. Adipyl-CoA + FAD <=> 5-Carboxy-2-pentenoyl-CoA + FADH2 (R06943, EC 1.3.99.-). Catalysed by acyl-CoA dehydrogenase: AM586_13360.
- 5-Carboxy-2-pentenoyl-CoA => (3S)-3-Hydroxyadipyl-CoA. 5-Carboxy-2-pentenoyl-CoA + H2O <=> (3S)-3-Hydroxyadipyl-CoA (R06942, EC 4.2.1.17). Catalysed by enoyl-CoA hydratase: AM586_13350.
